Organism: Eutrema salsugineum
Source: PlantRegMap
Method: promoter scan with the factor's binding motif, no further support

Genes with the motif in their promoter (971):
Thhalv10024840m.g, Thhalv10003259m.g, Thhalv10013450m.g, Thhalv10028755m.g, Thhalv10015097m.g, Thhalv10015189m.g, Thhalv10021944m.g, Thhalv10008492m.g, Thhalv10014842m.g, Thhalv10005252m.g, Thhalv10016058m.g, Thhalv10003739m.g, Thhalv10003358m.g, Thhalv10018033m.g, Thhalv10010227m.g, Thhalv10006321m.g, Thhalv10004080m.g, Thhalv10018018m.g, Thhalv10024262m.g, Thhalv10009118m.g, Thhalv10022056m.g, Thhalv10025657m.g, Thhalv10024806m.g, Thhalv10007265m.g, Thhalv10013545m.g,
Thhalv10022581m.g, Thhalv10022372m.g, Thhalv10012118m.g, Thhalv10007855m.g, Thhalv10012567m.g, Thhalv10013472m.g, Thhalv10012760m.g, Thhalv10025691m.g, Thhalv10014762m.g, Thhalv10018110m.g, Thhalv10010043m.g, Thhalv10016836m.g, Thhalv10024057m.g, Thhalv10016672m.g, Thhalv10026771m.g, Thhalv10024570m.g, Thhalv10013521m.g, Thhalv10007140m.g, Thhalv10005255m.g, Thhalv10019118m.g, Thhalv10025904m.g, Thhalv10008678m.g, Thhalv10012129m.g, Thhalv10008867m.g, Thhalv10014817m.g,
Thhalv10015202m.g, Thhalv10010833m.g, Thhalv10004622m.g, Thhalv10014607m.g, Thhalv10003569m.g, Thhalv10011135m.g, Thhalv10002175m.g, Thhalv10002190m.g, Thhalv10024714m.g, Thhalv10012923m.g, Thhalv10000821m.g, Thhalv10021588m.g, Thhalv10021747m.g, Thhalv10025418m.g, Thhalv10001657m.g, Thhalv10014295m.g, Thhalv10003354m.g, Thhalv10020644m.g, Thhalv10028617m.g, Thhalv10024347m.g, Thhalv10023283m.g, Thhalv10018615m.g, Thhalv10021271m.g, Thhalv10002129m.g, Thhalv10022868m.g,
Thhalv10025089m.g, Thhalv10005266m.g, Thhalv10026143m.g, Thhalv10005787m.g, Thhalv10003701m.g, Thhalv10001906m.g, Thhalv10028235m.g, Thhalv10027443m.g, Thhalv10026100m.g, Thhalv10007394m.g, Thhalv10008189m.g, Thhalv10006278m.g, Thhalv10021023m.g, Thhalv10021132m.g, Thhalv10011509m.g, Thhalv10025129m.g, Thhalv10025758m.g, Thhalv10006116m.g, Thhalv10014555m.g, Thhalv10020565m.g, Thhalv10010504m.g, Thhalv10022091m.g, Thhalv10012990m.g, Thhalv10026158m.g, Thhalv10014878m.g,
Thhalv10026975m.g, Thhalv10006850m.g, Thhalv10009422m.g, Thhalv10024309m.g, Thhalv10016573m.g, Thhalv10010822m.g, Thhalv10008218m.g, Thhalv10023098m.g, Thhalv10004839m.g, Thhalv10028529m.g, Thhalv10025320m.g, Thhalv10025112m.g, Thhalv10028634m.g, Thhalv10017553m.g, Thhalv10003231m.g, Thhalv10028168m.g, Thhalv10004880m.g, Thhalv10020619m.g, Thhalv10028784m.g, Thhalv10028055m.g, Thhalv10003503m.g, Thhalv10003305m.g, Thhalv10009894m.g, Thhalv10009624m.g, Thhalv10005688m.g,
Thhalv10002072m.g, Thhalv10014293m.g, Thhalv10005373m.g, Thhalv10019152m.g, Thhalv10005597m.g, Thhalv10012126m.g, Thhalv10020427m.g, Thhalv10001211m.g, Thhalv10015162m.g, Thhalv10029000m.g, Thhalv10007423m.g, Thhalv10026747m.g, Thhalv10026837m.g, Thhalv10019428m.g, Thhalv10000588m.g, Thhalv10027300m.g, Thhalv10027160m.g, Thhalv10010226m.g, Thhalv10023345m.g, Thhalv10008811m.g, Thhalv10025284m.g, Thhalv10006430m.g, Thhalv10022464m.g, Thhalv10029346m.g, Thhalv10025338m.g,
Thhalv10022682m.g, Thhalv10015123m.g, Thhalv10014116m.g, Thhalv10017202m.g, Thhalv10010364m.g, Thhalv10014898m.g, Thhalv10025057m.g, Thhalv10005895m.g, Thhalv10006127m.g, Thhalv10002782m.g, Thhalv10010030m.g, Thhalv10027252m.g, Thhalv10013903m.g, Thhalv10023661m.g, Thhalv10012907m.g, Thhalv10024782m.g, Thhalv10022942m.g, Thhalv10006038m.g, Thhalv10025681m.g, Thhalv10005842m.g, Thhalv10007401m.g, Thhalv10008459m.g, Thhalv10022149m.g, Thhalv10019550m.g, Thhalv10006552m.g,
Thhalv10012147m.g, Thhalv10007504m.g, Thhalv10018637m.g, Thhalv10012871m.g, Thhalv10011983m.g, Thhalv10023424m.g, Thhalv10010582m.g, Thhalv10005208m.g, Thhalv10023883m.g, Thhalv10010321m.g, Thhalv10003091m.g, Thhalv10026175m.g, Thhalv10011078m.g, Thhalv10019792m.g, Thhalv10000186m.g, Thhalv10020526m.g, Thhalv10020530m.g, Thhalv10007062m.g, Thhalv10020960m.g, Thhalv10012083m.g, Thhalv10026936m.g, Thhalv10016381m.g, Thhalv10005194m.g, Thhalv10003603m.g, Thhalv10029235m.g,
Thhalv10024643m.g, Thhalv10028998m.g, Thhalv10016611m.g, Thhalv10000317m.g, Thhalv10007921m.g, Thhalv10017306m.g, Thhalv10011079m.g, Thhalv10000856m.g, Thhalv10019178m.g, Thhalv10015547m.g, Thhalv10008770m.g, Thhalv10011137m.g, Thhalv10028236m.g, Thhalv10028349m.g, Thhalv10003611m.g, Thhalv10007670m.g, Thhalv10011492m.g, Thhalv10009701m.g, Thhalv10024258m.g, Thhalv10003901m.g, Thhalv10011149m.g, Thhalv10016630m.g, Thhalv10020114m.g, Thhalv10014986m.g, Thhalv10027531m.g,
Thhalv10018510m.g, Thhalv10001699m.g, Thhalv10021015m.g, Thhalv10007436m.g, Thhalv10027372m.g, Thhalv10011785m.g, Thhalv10007642m.g, Thhalv10021062m.g, Thhalv10021924m.g, Thhalv10028510m.g, Thhalv10006418m.g, Thhalv10026181m.g, Thhalv10008700m.g, Thhalv10029078m.g, Thhalv10024307m.g, Thhalv10011316m.g, Thhalv10008407m.g, Thhalv10001946m.g, Thhalv10003028m.g, Thhalv10002899m.g, Thhalv10019895m.g, Thhalv10012739m.g, Thhalv10002873m.g, Thhalv10001197m.g, Thhalv10020725m.g,
Thhalv10006717m.g, Thhalv10013238m.g, Thhalv10028198m.g, Thhalv10010810m.g, Thhalv10013749m.g, Thhalv10015425m.g, Thhalv10024524m.g, Thhalv10023222m.g, Thhalv10012623m.g, Thhalv10002743m.g, Thhalv10017295m.g, Thhalv10023678m.g, Thhalv10001753m.g, Thhalv10005647m.g, Thhalv10003462m.g, Thhalv10022300m.g, Thhalv10022578m.g, Thhalv10011695m.g, Thhalv10008065m.g, Thhalv10010648m.g, Thhalv10003094m.g, Thhalv10008405m.g, Thhalv10029361m.g, Thhalv10004114m.g, Thhalv10024045m.g,
Thhalv10006027m.g, Thhalv10019206m.g, Thhalv10016091m.g, Thhalv10012997m.g, Thhalv10007868m.g, Thhalv10020819m.g, Thhalv10027926m.g, Thhalv10007954m.g, Thhalv10001407m.g, Thhalv10008452m.g, Thhalv10009003m.g, Thhalv10000871m.g, Thhalv10017546m.g, Thhalv10011894m.g, Thhalv10024079m.g, Thhalv10014694m.g, Thhalv10002469m.g, Thhalv10011547m.g, Thhalv10008397m.g, Thhalv10014847m.g, Thhalv10018492m.g, Thhalv10001194m.g, Thhalv10014786m.g, Thhalv10028117m.g, Thhalv10023760m.g,
Thhalv10027335m.g, Thhalv10014373m.g, Thhalv10012852m.g, Thhalv10027916m.g, Thhalv10021748m.g, Thhalv10001963m.g, Thhalv10026232m.g, Thhalv10011876m.g, Thhalv10012943m.g, Thhalv10026193m.g, Thhalv10011566m.g, Thhalv10026603m.g, Thhalv10005592m.g, Thhalv10022832m.g, Thhalv10009142m.g, Thhalv10001489m.g, Thhalv10023224m.g, Thhalv10010949m.g, Thhalv10021614m.g, Thhalv10018780m.g, Thhalv10004269m.g, Thhalv10012959m.g, Thhalv10027171m.g, Thhalv10019862m.g, Thhalv10004059m.g,
Thhalv10008264m.g, Thhalv10002714m.g, Thhalv10008938m.g, Thhalv10028643m.g, Thhalv10020247m.g, Thhalv10012505m.g, Thhalv10011235m.g, Thhalv10026353m.g, Thhalv10000572m.g, Thhalv10023589m.g, Thhalv10009939m.g, Thhalv10024605m.g, Thhalv10004163m.g, Thhalv10026209m.g, Thhalv10021173m.g, Thhalv10010262m.g, Thhalv10028776m.g, Thhalv10013137m.g, Thhalv10014823m.g, Thhalv10003993m.g, Thhalv10010224m.g, Thhalv10001382m.g, Thhalv10005378m.g, Thhalv10007502m.g, Thhalv10014456m.g,
Thhalv10027507m.g, Thhalv10016022m.g, Thhalv10026838m.g, Thhalv10001526m.g, Thhalv10022705m.g, Thhalv10009411m.g, Thhalv10008139m.g, Thhalv10017622m.g, Thhalv10024412m.g, Thhalv10007120m.g, Thhalv10015219m.g, Thhalv10000030m.g, Thhalv10008350m.g, Thhalv10006331m.g, Thhalv10012734m.g, Thhalv10028130m.g, Thhalv10016654m.g, Thhalv10028960m.g, Thhalv10001954m.g, Thhalv10005453m.g, Thhalv10008281m.g, Thhalv10012093m.g, Thhalv10015639m.g, Thhalv10011358m.g, Thhalv10023792m.g,
Thhalv10003653m.g, Thhalv10006352m.g, Thhalv10007315m.g, Thhalv10004931m.g, Thhalv10027797m.g, Thhalv10013946m.g, Thhalv10005387m.g, Thhalv10018692m.g, Thhalv10003615m.g, Thhalv10009489m.g, Thhalv10012976m.g, Thhalv10022884m.g, Thhalv10020211m.g, Thhalv10008655m.g, Thhalv10003952m.g, Thhalv10004584m.g, Thhalv10010687m.g, Thhalv10018075m.g, Thhalv10010116m.g, Thhalv10004743m.g, Thhalv10027684m.g, Thhalv10022802m.g, Thhalv10014186m.g, Thhalv10006206m.g, Thhalv10013977m.g,
Thhalv10009723m.g, Thhalv10013145m.g, Thhalv10028946m.g, Thhalv10010935m.g, Thhalv10015774m.g, Thhalv10022001m.g, Thhalv10019621m.g, Thhalv10008512m.g, Thhalv10013894m.g, Thhalv10012547m.g, Thhalv10021891m.g, Thhalv10013089m.g, Thhalv10025986m.g, Thhalv10001957m.g, Thhalv10001381m.g, Thhalv10001198m.g, Thhalv10027036m.g, Thhalv10004025m.g, Thhalv10026051m.g, Thhalv10024616m.g, Thhalv10013743m.g, Thhalv10005027m.g, Thhalv10023321m.g, Thhalv10017617m.g, Thhalv10025480m.g,
Thhalv10013256m.g, Thhalv10002425m.g, Thhalv10014260m.g, Thhalv10012810m.g, Thhalv10020419m.g, Thhalv10007987m.g, Thhalv10004065m.g, Thhalv10022083m.g, Thhalv10004737m.g, Thhalv10004033m.g, Thhalv10029488m.g, Thhalv10010533m.g, Thhalv10023531m.g, Thhalv10011584m.g, Thhalv10022224m.g, Thhalv10002486m.g, Thhalv10020185m.g, Thhalv10005547m.g, Thhalv10027092m.g, Thhalv10001998m.g, Thhalv10022505m.g, Thhalv10011107m.g, Thhalv10011677m.g, Thhalv10022130m.g, Thhalv10008134m.g,
Thhalv10026748m.g, Thhalv10009645m.g, Thhalv10016815m.g, Thhalv10016061m.g, Thhalv10011042m.g, Thhalv10012890m.g, Thhalv10021146m.g, Thhalv10001009m.g, Thhalv10013933m.g, Thhalv10012305m.g, Thhalv10026845m.g, Thhalv10009022m.g, Thhalv10004815m.g, Thhalv10000375m.g, Thhalv10014756m.g, Thhalv10011732m.g, Thhalv10011937m.g, Thhalv10001934m.g, Thhalv10016354m.g, Thhalv10018035m.g, Thhalv10017923m.g, Thhalv10012969m.g, Thhalv10027450m.g, Thhalv10003565m.g, Thhalv10023980m.g,
Thhalv10027747m.g, Thhalv10013102m.g, Thhalv10001367m.g, Thhalv10006802m.g, Thhalv10017751m.g, Thhalv10025433m.g, Thhalv10024192m.g, Thhalv10020786m.g, Thhalv10007142m.g, Thhalv10018977m.g, Thhalv10007167m.g, Thhalv10003150m.g, Thhalv10029329m.g, Thhalv10015932m.g, Thhalv10027527m.g, Thhalv10008387m.g, Thhalv10015597m.g, Thhalv10018702m.g, Thhalv10017148m.g, Thhalv10016879m.g, Thhalv10012346m.g, Thhalv10016603m.g, Thhalv10009616m.g, Thhalv10011534m.g, Thhalv10018505m.g,
Thhalv10014408m.g, Thhalv10009780m.g, Thhalv10014411m.g, Thhalv10009619m.g, Thhalv10015930m.g, Thhalv10027039m.g, Thhalv10027222m.g, Thhalv10008735m.g, Thhalv10007552m.g, Thhalv10028397m.g, Thhalv10004126m.g, Thhalv10011204m.g, Thhalv10003015m.g, Thhalv10006181m.g, Thhalv10011203m.g, Thhalv10027172m.g, Thhalv10019491m.g, Thhalv10004888m.g, Thhalv10023170m.g, Thhalv10001727m.g, Thhalv10023999m.g, Thhalv10028177m.g, Thhalv10002685m.g, Thhalv10021355m.g, Thhalv10006956m.g,
Thhalv10003449m.g, Thhalv10020746m.g, Thhalv10016307m.g, Thhalv10002451m.g, Thhalv10011393m.g, Thhalv10001752m.g, Thhalv10021870m.g, Thhalv10007208m.g, Thhalv10020519m.g, Thhalv10018366m.g, Thhalv10023935m.g, Thhalv10000039m.g, Thhalv10024359m.g, Thhalv10026779m.g, Thhalv10024675m.g, Thhalv10007489m.g, Thhalv10002363m.g, Thhalv10011946m.g, Thhalv10019835m.g, Thhalv10014327m.g, Thhalv10010825m.g, Thhalv10024153m.g, Thhalv10020994m.g, Thhalv10009476m.g, Thhalv10010334m.g,
Thhalv10021813m.g, Thhalv10020444m.g, Thhalv10016110m.g, Thhalv10017745m.g, Thhalv10027575m.g, Thhalv10020691m.g, Thhalv10023783m.g, Thhalv10013212m.g, Thhalv10003748m.g, Thhalv10023927m.g, Thhalv10022704m.g, Thhalv10005174m.g, Thhalv10020703m.g, Thhalv10021292m.g, Thhalv10000436m.g, Thhalv10026263m.g, Thhalv10028521m.g, Thhalv10021492m.g, Thhalv10020508m.g, Thhalv10010770m.g, Thhalv10016479m.g, Thhalv10011383m.g, Thhalv10008868m.g, Thhalv10004801m.g, Thhalv10024970m.g,
Thhalv10017377m.g, Thhalv10026472m.g, Thhalv10003267m.g, Thhalv10023027m.g, Thhalv10019114m.g, Thhalv10003921m.g, Thhalv10023248m.g, Thhalv10018432m.g, Thhalv10013008m.g, Thhalv10009190m.g, Thhalv10028772m.g, Thhalv10006758m.g, Thhalv10007248m.g, Thhalv10027490m.g, Thhalv10013161m.g, Thhalv10010793m.g, Thhalv10005105m.g, Thhalv10012094m.g, Thhalv10005209m.g, Thhalv10018321m.g, Thhalv10006018m.g, Thhalv10010895m.g, Thhalv10000379m.g, Thhalv10002599m.g, Thhalv10016927m.g,
Thhalv10005667m.g, Thhalv10000540m.g, Thhalv10002791m.g, Thhalv10021929m.g, Thhalv10009528m.g, Thhalv10006595m.g, Thhalv10024150m.g, Thhalv10009402m.g, Thhalv10009099m.g, Thhalv10014426m.g, Thhalv10016847m.g, Thhalv10024370m.g, Thhalv10019881m.g, Thhalv10012942m.g, Thhalv10008135m.g, Thhalv10012609m.g, Thhalv10009787m.g, Thhalv10007159m.g, Thhalv10023641m.g, Thhalv10022176m.g, Thhalv10028419m.g, Thhalv10008445m.g, Thhalv10019227m.g, Thhalv10007038m.g, Thhalv10017314m.g,
Thhalv10018922m.g, Thhalv10022072m.g, Thhalv10006254m.g, Thhalv10008507m.g, Thhalv10027136m.g, Thhalv10017177m.g, Thhalv10012445m.g, Thhalv10010025m.g, Thhalv10013513m.g, Thhalv10028420m.g, Thhalv10012140m.g, Thhalv10020577m.g, Thhalv10017715m.g, Thhalv10027571m.g, Thhalv10001013m.g, Thhalv10022336m.g, Thhalv10021466m.g, Thhalv10012428m.g, Thhalv10000226m.g, Thhalv10025623m.g, Thhalv10023523m.g, Thhalv10001970m.g, Thhalv10022670m.g, Thhalv10001791m.g, Thhalv10021957m.g,
Thhalv10007409m.g, Thhalv10022288m.g, Thhalv10028953m.g, Thhalv10000798m.g, Thhalv10024615m.g, Thhalv10020461m.g, Thhalv10011627m.g, Thhalv10028806m.g, Thhalv10017151m.g, Thhalv10017076m.g, Thhalv10028816m.g, Thhalv10008234m.g, Thhalv10020518m.g, Thhalv10021911m.g, Thhalv10005800m.g, Thhalv10013768m.g, Thhalv10013526m.g, Thhalv10022493m.g, Thhalv10026382m.g, Thhalv10014202m.g, Thhalv10001100m.g, Thhalv10009715m.g, Thhalv10002269m.g, Thhalv10020977m.g, Thhalv10011663m.g,
Thhalv10017016m.g, Thhalv10013335m.g, Thhalv10023075m.g, Thhalv10009073m.g, Thhalv10010344m.g, Thhalv10012813m.g, Thhalv10020899m.g, Thhalv10025027m.g, Thhalv10014138m.g, Thhalv10002505m.g, Thhalv10020932m.g, Thhalv10017562m.g, Thhalv10028291m.g, Thhalv10019839m.g, Thhalv10005633m.g, Thhalv10025890m.g, Thhalv10018202m.g, Thhalv10023603m.g, Thhalv10009127m.g, Thhalv10011963m.g, Thhalv10007054m.g, Thhalv10010171m.g, Thhalv10008230m.g, Thhalv10022750m.g, Thhalv10008742m.g,
Thhalv10024776m.g, Thhalv10017472m.g, Thhalv10026343m.g, Thhalv10001178m.g, Thhalv10025500m.g, Thhalv10009971m.g, Thhalv10020097m.g, Thhalv10024240m.g, Thhalv10027953m.g, Thhalv10005664m.g, Thhalv10013374m.g, Thhalv10014365m.g, Thhalv10020627m.g, Thhalv10017172m.g, Thhalv10002503m.g, Thhalv10005661m.g, Thhalv10023733m.g, Thhalv10021542m.g, Thhalv10011398m.g, Thhalv10027209m.g, Thhalv10024241m.g, Thhalv10019126m.g, Thhalv10022616m.g, Thhalv10004986m.g, Thhalv10016920m.g,
Thhalv10021971m.g, Thhalv10002089m.g, Thhalv10000473m.g, Thhalv10018209m.g, Thhalv10015672m.g, Thhalv10027332m.g, Thhalv10012809m.g, Thhalv10026195m.g, Thhalv10000769m.g, Thhalv10009263m.g, Thhalv10000405m.g, Thhalv10003593m.g, Thhalv10003352m.g, Thhalv10023548m.g, Thhalv10001515m.g, Thhalv10003509m.g, Thhalv10011867m.g, Thhalv10008711m.g, Thhalv10009393m.g, Thhalv10020909m.g, Thhalv10016703m.g, Thhalv10026014m.g, Thhalv10018621m.g, Thhalv10002339m.g, Thhalv10008621m.g,
Thhalv10000388m.g, Thhalv10004832m.g, Thhalv10029282m.g, Thhalv10009935m.g, Thhalv10003702m.g, Thhalv10019153m.g, Thhalv10018373m.g, Thhalv10020447m.g, Thhalv10017912m.g, Thhalv10016158m.g, Thhalv10021679m.g, Thhalv10025190m.g, Thhalv10014992m.g, Thhalv10008729m.g, Thhalv10028508m.g, Thhalv10012781m.g, Thhalv10016918m.g, Thhalv10011361m.g, Thhalv10024033m.g, Thhalv10012308m.g, Thhalv10011312m.g, Thhalv10023720m.g, Thhalv10015916m.g, Thhalv10026884m.g, Thhalv10021026m.g,
Thhalv10016314m.g, Thhalv10007963m.g, Thhalv10020333m.g, Thhalv10002533m.g, Thhalv10002110m.g, Thhalv10002572m.g, Thhalv10022721m.g, Thhalv10029185m.g, Thhalv10017758m.g, Thhalv10012079m.g, Thhalv10010031m.g, Thhalv10020284m.g, Thhalv10022611m.g, Thhalv10001729m.g, Thhalv10026375m.g, Thhalv10001545m.g, Thhalv10012808m.g, Thhalv10024238m.g, Thhalv10010432m.g, Thhalv10022957m.g, Thhalv10025244m.g, Thhalv10006829m.g, Thhalv10022985m.g, Thhalv10013241m.g, Thhalv10023787m.g,
Thhalv10015306m.g, Thhalv10026979m.g, Thhalv10014510m.g, Thhalv10028365m.g, Thhalv10016384m.g, Thhalv10016400m.g, Thhalv10006925m.g, Thhalv10014382m.g, Thhalv10024932m.g, Thhalv10006026m.g, Thhalv10001333m.g, Thhalv10004902m.g, Thhalv10018666m.g, Thhalv10014890m.g, Thhalv10015003m.g, Thhalv10020599m.g, Thhalv10003778m.g, Thhalv10013309m.g, Thhalv10002064m.g, Thhalv10022703m.g, Thhalv10005316m.g, Thhalv10009404m.g, Thhalv10010145m.g, Thhalv10022227m.g, Thhalv10007396m.g,
Thhalv10000696m.g, Thhalv10021704m.g, Thhalv10010995m.g, Thhalv10011352m.g, Thhalv10025579m.g, Thhalv10003436m.g, Thhalv10015853m.g, Thhalv10022693m.g, Thhalv10013659m.g, Thhalv10020308m.g, Thhalv10020389m.g, Thhalv10004407m.g, Thhalv10012630m.g, Thhalv10012348m.g, Thhalv10020251m.g, Thhalv10007165m.g, Thhalv10016238m.g, Thhalv10004511m.g, Thhalv10024700m.g, Thhalv10028079m.g, Thhalv10021950m.g, Thhalv10024436m.g, Thhalv10013504m.g, Thhalv10026085m.g, Thhalv10020049m.g,
Thhalv10018499m.g, Thhalv10006611m.g, Thhalv10015579m.g, Thhalv10021259m.g, Thhalv10015656m.g, Thhalv10016097m.g, Thhalv10011933m.g, Thhalv10017555m.g, Thhalv10019480m.g, Thhalv10010091m.g, Thhalv10008681m.g, Thhalv10008739m.g, Thhalv10003153m.g, Thhalv10022744m.g, Thhalv10002475m.g, Thhalv10021422m.g, Thhalv10010651m.g, Thhalv10028594m.g, Thhalv10016903m.g, Thhalv10010418m.g, Thhalv10005330m.g, Thhalv10012058m.g, Thhalv10012605m.g, Thhalv10014267m.g, Thhalv10018661m.g,
Thhalv10028146m.g, Thhalv10013327m.g, Thhalv10027966m.g, Thhalv10002292m.g, Thhalv10017997m.g, Thhalv10001418m.g, Thhalv10013451m.g, Thhalv10024313m.g, Thhalv10011102m.g, Thhalv10013776m.g, Thhalv10022994m.g, Thhalv10022860m.g, Thhalv10004645m.g, Thhalv10027343m.g, Thhalv10003878m.g, Thhalv10015518m.g, Thhalv10015640m.g, Thhalv10014822m.g, Thhalv10001773m.g, Thhalv10004148m.g, Thhalv10003095m.g, Thhalv10000471m.g, Thhalv10017978m.g, Thhalv10007982m.g, Thhalv10007682m.g,
Thhalv10026752m.g, Thhalv10010514m.g, Thhalv10008959m.g, Thhalv10011117m.g, Thhalv10018642m.g, Thhalv10000380m.g, Thhalv10027052m.g, Thhalv10007759m.g, Thhalv10019675m.g, Thhalv10008683m.g, Thhalv10008899m.g, Thhalv10027385m.g, Thhalv10012971m.g, Thhalv10008386m.g, Thhalv10005660m.g, Thhalv10006044m.g, Thhalv10011986m.g, Thhalv10021064m.g, Thhalv10009296m.g, Thhalv10027901m.g, Thhalv10006489m.g, Thhalv10010724m.g, Thhalv10004984m.g, Thhalv10015881m.g, Thhalv10015463m.g,
Thhalv10023238m.g, Thhalv10021011m.g, Thhalv10000544m.g, Thhalv10014471m.g, Thhalv10010126m.g, Thhalv10025322m.g, Thhalv10013546m.g, Thhalv10024137m.g, Thhalv10013312m.g, Thhalv10007972m.g, Thhalv10002032m.g, Thhalv10019990m.g, Thhalv10022583m.g, Thhalv10022012m.g, Thhalv10021085m.g, Thhalv10022206m.g, Thhalv10026220m.g, Thhalv10026183m.g, Thhalv10004878m.g, Thhalv10010936m.g, Thhalv10003388m.g, Thhalv10021766m.g, Thhalv10027541m.g, Thhalv10014203m.g, Thhalv10012771m.g,
Thhalv10023200m.g, Thhalv10010754m.g, Thhalv10018046m.g, Thhalv10012104m.g, Thhalv10013416m.g, Thhalv10003609m.g, Thhalv10012468m.g, Thhalv10000612m.g, Thhalv10009506m.g, Thhalv10010234m.g, Thhalv10002490m.g, Thhalv10022433m.g, Thhalv10024810m.g, Thhalv10006201m.g, Thhalv10012197m.g, Thhalv10018583m.g, Thhalv10012594m.g, Thhalv10015333m.g, Thhalv10022217m.g, Thhalv10017935m.g, Thhalv10013956m.g

Regulon: Thhalv10027291m.g targets
